# Multi-process regulation > phosphatidylinositol and inositol phosphate system > degradation > phosphoinositide 3-phosphatase (PTEN)

Organism: Solanum tuberosum
Source: MapMan bin assignment (PLAZA 5.0)

Genes assigned to this bin (3):
- LOC102604410 (phosphatidylinositol 3,4,5-trisphosphate 3-phosphatase and dual-specificity protein phosphatase PTEN)
- LOC102581182 (phosphatidylinositol 3,4,5-trisphosphate 3-phosphatase and dual-specificity protein phosphatase PTEN)
- LOC102605570 (phosphatidylinositol 3,4,5-trisphosphate 3-phosphatase TPTE2-like)

Identifier: 27.5.2.5
Parent bin: Multi-process regulation > phosphatidylinositol and inositol phosphate system > degradation
